DUMP biosynthesis in Spongiibacter nanhainus

Class: Pyrimidine metabolism. Proteins placed by automatic annotation (unreviewed entries).

Sub-pathway: dUMP from dCTP (dUTP route)
Step 1 of 2: dCTP deaminase (EC 3.5.4.13). Genes: dcd (I6N98_14850, A0A7T4UPG9)
  dCTP + H2O + H(+) = dUTP + NH4(+) [RHEA:22680]
